L-methionine biosynthesis via de novo pathway in Halarchaeum acidiphilum MH1-52-1

Class: Amino-acid biosynthesis. Proteins placed by automatic annotation (unreviewed entries).

Sub-pathway: L-homoserine from L-aspartate
Step 1 of 3: aspartate kinase (EC 2.7.2.4). Genes: MBEHAL_1347 (U2YUY1)
  L-aspartate + ATP = 4-phospho-L-aspartate + ADP [RHEA:23776]

Sub-pathway: O-acetyl-L-homoserine from L-homoserine
Step 1 of 1: homoserine O-acetyltransferase (EC 2.3.1.31). Genes: metXA (MBEHAL_0084, U3A127)
  L-homoserine + acetyl-CoA = O-acetyl-L-homoserine + CoA [RHEA:13701]

Not placed at a step:
Other members. Genes: MBEHAL_0432 (U2YSE8)
